Organism: Paenibacillus borealis. Proteins placed by automatic annotation (unreviewed entries).

Member: dTDP-4-dehydrorhamnose 3,5-epimerase (EC 5.1.3.13). Genes: PBOR_28910 (A0A089LK98)
  dTDP-4-dehydro-6-deoxy-alpha-D-glucose = dTDP-4-dehydro-beta-L-rhamnose [RHEA:16969]
Other members. Genes: PBOR_29595 (A0A089MW26), PBOR_33125 (A0A089MXR9)

Pathway: dTDP-L-rhamnose biosynthesis (carbohydrate biosynthesis) in Paenibacillus borealis.
